Target: Zfp423
Organism: Rattus norvegicus (translated from human by orthology)
Identifier: A0A8I5ZY81

Regulation collected from pathway and interaction resources:
- Binding partners, no direction known: Ebf1 [HPRD, SPIKE; PMID 9151733, 16713569]; Parp1 [HINT, HPRD, Lit-BM-17, SPIKE; PMID 14623329, 22863007, 16713569]; Smad1 [HPRD, SPIKE; PMID 10660046, 16713569]; Smad4 [HPRD, SPIKE; PMID 10660046, 16713569]; Usp7 [HPRD, SPIKE; PMID 16713569]